Protein lipoylation via endogenous pathway in Rhodococcus maanshanensis

Class: Protein modification. Proteins placed by automatic annotation (unreviewed entries).

Sub-pathway: protein N(6)-(lipoyl)lysine from octanoyl-[acyl-carrier-protein]
Step 1 of 2: lipoyl(octanoyl) transferase (EC 2.3.1.181). Genes: lipB (SAMN05444583_12327, A0A1H7VSW7)
  octanoyl-[ACP] + L-lysyl-[protein] = N(6)-octanoyl-L-lysyl-[protein] + holo-[ACP] + H(+) [RHEA:17665]
Step 2 of 2: lipoyl synthase (EC 2.8.1.8). Genes: lipA (SAMN05444583_12328, A0A1H7VUL7)
  [[Fe-S] cluster scaffold protein carrying a second [4Fe-4S](2+) cluster] + N(6)-octanoyl-L-lysyl-[protein] + 2 oxidized [2Fe-2S]-[ferredoxin] + 2 S-adenosyl-L-methionine + 4 H(+) = [[Fe-S] cluster scaffold protein] + N(6)-[(R)-dihydrolipoyl]-L-lysyl-[protein] + 4 Fe(3+) + 2 hydrogen sulfide + 2 5'-deoxyadenosine + 2 L-methionine + 2 reduced [2Fe-2S]-[ferredoxin] [RHEA:16585]
